S-adenosylmethioninamine biosynthesis in Marinitoga hydrogenitolerans DSM 16785

Class: Amine and polyamine biosynthesis. Proteins placed by automatic annotation (unreviewed entries).

Sub-pathway: S-adenosylmethioninamine from S-adenosyl-L-methionine
Step 1 of 1: adenosylmethionine decarboxylase (EC 4.1.1.50). Genes: speH (SAMN02745164_00280, A0A1M4SWJ3)
  S-adenosyl-L-methionine + H(+) = S-adenosyl 3-(methylsulfanyl)propylamine + CO2 [RHEA:15981]
